# Benzoate degradation - Pasteurellaceae bacterium NI1060
KEGG pathway pban00362
Organism: Pasteurellaceae bacterium NI1060 (Prokaryotes > Bacteria > other Gammaproteobacteria > unclassified Pasteurellaceae)
Genes are placed on KEGG's reference pathway by orthology. The organism may not use every step.
Only part of this genome's gene assignments is listed here.
Class: Metabolism > Xenobiotics biodegradation and metabolism

## Reactions
  Cyclohexane-1-carboxylate => trans-4-Hydroxycyclohexanecarboxylate. Cyclohexane-1-carboxylate + 2 Reduced ferredoxin + Oxygen + 2 H+ <=> trans-4-Hydroxycyclohexanecarboxylate + 2 Oxidized ferredoxin + H2O (R13327, EC 1.14.15.40). Catalysed by ferredoxin, 2Fe-2S: AC062_0400.
  2-Hydroxymuconate <=> gamma-Oxalocrotonate (R03966, EC 5.3.2.6). Catalysed by 4-oxalocrotonate tautomerase: AC062_1338.
  Acetoacetyl-CoA => Acetyl-CoA. 2 Acetyl-CoA <=> CoA + Acetoacetyl-CoA (R00238, EC 2.3.1.9). Catalysed by acetyl-CoA C-acetyltransferase: AC062_1423.
  Glutaconyl-1-CoA => Crotonoyl-CoA. Glutaconyl-1-CoA <=> Crotonoyl-CoA + CO2 (R03028, EC 1.3.8.6, 7.2.4.5). Catalysed by carboxybiotin decarboxylase: AC062_1184.
